# Vancomycin resistance - Weissella jogaejeotgali
KEGG pathway wjo01502
Organism: Weissella jogaejeotgali (Prokaryotes > Bacteria > Bacilli > Weissella)
Genes are placed on KEGG's reference pathway by orthology. The organism may not use every step.
Only part of this genome's gene assignments is listed here.
Class: Human Diseases > Drug resistance: antimicrobial

Vancomycin (VCM) is a glycopeptide antibiotic agent that inhibits the synthesis of peptidolgycan in the production of bacterial cell walls. It is active in most Gram-positive bacteria and acts by binding to the D-Ala-D-Ala C-terminus of pentapeptide, thus blocking the addition of subunits to the peptidoglycan backbone. The resistance to VCM was first described among enterococci in the late 1980s in Europe. Subsequently, vancomycin-resistant enteococci (VRE) have been observed in many countries. The genes encoding resistance are carried on plasmids that can tranfer themselves from cell to cell and on tranponsons that can jump from plamids to the chromosome. Up to now, at least six resistance operon types are characterized, namely VanA, VanB, VanC, VanD, VanE and VanG. The VanA and VanB operons are detected on plasmids or in the chromosome, whereas the rest are found in the chromosome. In addition, Streptomyces, which is non-pathogenic, non-glycopeptide-producing actinomycete, also shows high-level resistance to VCM. In Streptomyces, novel genes (vanK and vanJ) are characterized with no counterparts found in the resistance clusters of pathogenic bacteria. The expression of vancomycin resistance pathway is induced by the VanS-VanR two component system, and D-Ala-D-Lac or D-Ala-D-Ser dipsipeptides are formed in place of D-Ala-D-Ala dipeptide. Thus, VCM cannot bind to pentadepsipeptide[D-Lac] or pentadepsipeptide[D-Ser]. The D-Ala-D-Lac variation shows high levels of resistance to VCM, especially in VanA type, wheras the D-Ala-D-Ser variation shows low levels of resistance. The modified pepidoglycan can interact with cross-linking enzymes (PBPs), thus cell wall is successfully formed.

## Genes
  FOL01_1415: Phospho-N-acetylmuramoyl-pentapeptide-transferas e [K01000; EC 2.7.8.13]
  FOL01_0309: Alanine racemase [K01775; EC 5.1.1.1]
  FOL01_0625: Alanine racemase [K01775; EC 5.1.1.1]
  FOL01_1492: D-alanine--D-alanine ligase [K01921; EC 6.3.2.4]
  FOL01_0361: UDP-N-acetylmuramoylalanyl-D-glutamyl-2,6-diaminopimelate--D-alanyl-D-alanine ligase [K01929; EC 6.3.2.10]
  FOL01_1413: UDP-N-acetylglucosamine--N-acetylmuramyl-N-acetylglucosamine transferase [K02563; EC 2.4.1.227]
  FOL01_0633: D-alanyl-D-alanine dipeptidase [K08641; EC 3.4.13.22]
